# Protein modification > phosphorylation > protein serine/threonine phosphatase superfamily > PPM/PP2C Mn/Mg-dependent phosphatase families > clade E phosphatase

Organism: Manihot esculenta
Source: MapMan bin assignment (MapMan store resource 540)

Genes assigned to this bin (11):
- LOC110601804 (probable protein phosphatase 2C 34)
- LOC110622030 (probable protein phosphatase 2C 34)
- LOC110603353 (probable protein phosphatase 2C 72)
- LOC110630051 (probable protein phosphatase 2C 33)
- LOC110610370 (probable protein phosphatase 2C 34)
- LOC110628057 (probable protein phosphatase 2C 33)
- LOC110624293 (probable protein phosphatase 2C 6)
- LOC110623651 (probable protein phosphatase 2C 65)
- LOC110620845 (probable protein phosphatase 2C 34)
- LOC110621430 (probable protein phosphatase 2C 65)
- LOC110629985 (probable protein phosphatase 2C 52)

Identifier: 18.4.25.2.5
Parent bin: Protein modification > phosphorylation > protein serine/threonine phosphatase superfamily > PPM/PP2C Mn/Mg-dependent phosphatase families
